Isopentenyl diphosphate biosynthesis via DXP pathway in Georgenia satyanarayanai

Class: Isoprenoid biosynthesis. Proteins placed by automatic annotation (unreviewed entries).

Sub-pathway: isopentenyl diphosphate from 1-deoxy-D-xylulose 5-phosphate
Step 1 of 6: 1-deoxy-D-xylulose-5-phosphate reductoisomerase (EC 1.1.1.267). Genes: dxr (SAMN05216184_105143, A0A2Y9AH86)
  2-C-methyl-D-erythritol 4-phosphate + NADP(+) = 1-deoxy-D-xylulose 5-phosphate + NADPH + H(+) [RHEA:13717]
Step 2 of 6: 2-C-methyl-D-erythritol 4-phosphate cytidylyltransferase (EC 2.7.7.60). Genes: ispD (SAMN05216184_102268, A0A2Y9A607)
  2-C-methyl-D-erythritol 4-phosphate + CTP + H(+) = 4-CDP-2-C-methyl-D-erythritol + diphosphate [RHEA:13429]
Step 3 of 6: 4-(cytidine 5'-diphospho)-2-C-methyl-D-erythritol kinase (EC 2.7.1.148). Genes: ispE (SAMN05216184_10268, A0A2Y9A3T6)
  4-CDP-2-C-methyl-D-erythritol + ATP = 4-CDP-2-C-methyl-D-erythritol 2-phosphate + ADP + H(+) [RHEA:18437]
Step 4 of 6: 2-C-methyl-D-erythritol 2,4-cyclodiphosphate synthase (EC 4.6.1.12). Genes: ispF (SAMN05216184_102266, A0A2Y9A4K5)
  4-CDP-2-C-methyl-D-erythritol 2-phosphate = 2-C-methyl-D-erythritol 2,4-cyclic diphosphate + CMP [RHEA:23864]
Step 5 of 6: (E)-4-hydroxy-3-methylbut-2-enyl-diphosphate synthase (flavodoxin) (EC 1.17.7.3). Genes: ispG (SAMN05216184_105141, A0A2Y9AHQ3)
  (2E)-4-hydroxy-3-methylbut-2-enyl diphosphate + oxidized [flavodoxin] + H2O + 2 H(+) = 2-C-methyl-D-erythritol 2,4-cyclic diphosphate + reduced [flavodoxin] [RHEA:43604]
Step 6 of 6: 4-hydroxy-3-methylbut-2-enyl diphosphate reductase (EC 1.17.7.4). Genes: ispH (SAMN05216184_10219, A0A2Y9A3W6)
  dimethylallyl diphosphate + 2 oxidized [2Fe-2S]-[ferredoxin] + H2O = (2E)-4-hydroxy-3-methylbut-2-enyl diphosphate + 2 reduced [2Fe-2S]-[ferredoxin] + 2 H(+) [RHEA:24825]
  isopentenyl diphosphate + 2 oxidized [2Fe-2S]-[ferredoxin] + H2O = (2E)-4-hydroxy-3-methylbut-2-enyl diphosphate + 2 reduced [2Fe-2S]-[ferredoxin] + 2 H(+) [RHEA:24488]
